RNA biosynthesis > transcriptional regulation (part 1 of 2)
Capsicum annuum, MapMan bin assignment (PLAZA 5.0)

Identifier: 15.5
Parent bin: RNA biosynthesis
Child terms with annotated genes: RNA biosynthesis > transcriptional regulation > C2C2 transcription factor superfamily (90); RNA biosynthesis > transcriptional regulation > transcription factor (E2F) (7); RNA biosynthesis > transcriptional regulation > transcription factor (EIL) (8); RNA biosynthesis > transcriptional regulation > transcription factor (GRAS) (62); RNA biosynthesis > transcriptional regulation > transcription factor (HSF) (26); RNA biosynthesis > transcriptional regulation > transcription factor (MADS/AGL) (168); RNA biosynthesis > transcriptional regulation > transcription factor (C2H2-ZF) (100); RNA biosynthesis > transcriptional regulation > transcription factor (C3H-ZF) (37); RNA biosynthesis > transcriptional regulation > transcription factor (NAC) (108); RNA biosynthesis > transcriptional regulation > transcription factor (SBP) (15); RNA biosynthesis > transcriptional regulation > transcription factor (TCP) (27); RNA biosynthesis > transcriptional regulation > MYB  transcription factor superfamily (213); RNA biosynthesis > transcriptional regulation > transcription factor (Trihelix) (21); RNA biosynthesis > transcriptional regulation > transcription factor (TUB) (11); RNA biosynthesis > transcriptional regulation > WRKY transcription factor activity (79); RNA biosynthesis > transcriptional regulation > transcription factor (ARR-B) (8); RNA biosynthesis > transcriptional regulation > transcription factor (AS2/LOB) (46); RNA biosynthesis > transcriptional regulation > transcription factor (ARID) (7); RNA biosynthesis > transcriptional regulation > transcription factor (CAMTA) (8); RNA biosynthesis > transcriptional regulation > transcription factor (ELF3) (4); RNA biosynthesis > transcriptional regulation > transcription factor (GeBP) (8); RNA biosynthesis > transcriptional regulation > transcription factor (PHD) (7); RNA biosynthesis > transcriptional regulation > Homeobox  transcription factor superfamily (117); RNA biosynthesis > transcriptional regulation > transcription factor (bHLH) (165); RNA biosynthesis > transcriptional regulation > transcription factor (S1Fa) (2); RNA biosynthesis > transcriptional regulation > transcription factor (BBR/BPC) (8); RNA biosynthesis > transcriptional regulation > transcription factor (BSD) (8); RNA biosynthesis > transcriptional regulation > transcription factor (VOZ) (1); RNA biosynthesis > transcriptional regulation > transcription factor (OFP) (26); RNA biosynthesis > transcriptional regulation > phosphatase-type transcription factor (DBP) (9); RNA biosynthesis > transcriptional regulation > transcription factor (BZR) (9); RNA biosynthesis > transcriptional regulation > transcription factor (LFY) (1); RNA biosynthesis > transcriptional regulation > transcription factor (LIM) (14); RNA biosynthesis > transcriptional regulation > bZIP  transcription factor superfamily (78); RNA biosynthesis > transcriptional regulation > transcription factor (PLATZ) (13); RNA biosynthesis > transcriptional regulation > transcription factor (ULT) (3); RNA biosynthesis > transcriptional regulation > transcription factor (TIFY) (10); RNA biosynthesis > transcriptional regulation > transcription factor (FRS/FRF) (46); RNA biosynthesis > transcriptional regulation > transcription factor (SRS) (7); RNA biosynthesis > transcriptional regulation > transcription factor (SAP) (1); RNA biosynthesis > transcriptional regulation > transcription factor (HUA2) (2); RNA biosynthesis > transcriptional regulation > transcription factor (DPB3) (2); RNA biosynthesis > transcriptional regulation > NF-Y transcription factor complex (39); RNA biosynthesis > transcriptional regulation > B3  transcription factor superfamily (62); RNA biosynthesis > transcriptional regulation > GRF-GIF transcription factor complex (16); RNA biosynthesis > transcriptional regulation > transcriptional repression (20); RNA biosynthesis > transcriptional regulation > transcriptional co-activator (BET/GTE) (12); RNA biosynthesis > transcriptional regulation > transcriptional co-activator (P15) (2); RNA biosynthesis > transcriptional regulation > transcriptional co-regulator (Pirin) (6); RNA biosynthesis > transcriptional regulation > NIN-like  transcription factor superfamily (14); RNA biosynthesis > transcriptional regulation > AP2/ERF  transcription factor superfamily (136); RNA biosynthesis > transcriptional regulation > AHL transcription factor superfamily (31); RNA biosynthesis > transcriptional regulation > transcription factor (TCX/CPP) (3)

RNA biosynthesis > transcriptional regulation > C2C2 transcription factor superfamily (90):
- CAN.G1001.6
- CAN.G635.19
- CAN.G847.9
- CAN.G426.34
- CAN.G497.32
- CAN.G375.50
- CAN.G567.69
- CAN.G16.9
- CAN.G1505.15
- CAN.G1807.1
- CAN.G104.10
- CAN.G104.11
- CAN.G899.14
- CAN.G533.8
- CAN.G551.84
- CAN.G826.5
- CAN.G484.54
- CAN.G206.160
- CAN.G396.8
- CAN.G1241.21
- CAN.G836.40
- CAN.G358.75
- CAN.G1463.16
- CAN.G65.163
- CAN.G1469.4
- CAN.G587.2
- CAN.G628.81
- CAN.G1305.21
- CAN.G10.10
- CAN.G1013.13
- CAN.G694.87
- CAN.G170.98
- CAN.G4404.1
- CAN.G1627.22
- CAN.G370.74
- CAN.G497.33
- CAN.G1103.9
- CAN.G610.87
- CAN.G394.50
- CAN.G387.2
- CAN.G66.11
- CAN.G707.25
- CAN.G631.35
- CAN.G193.1
- CAN.G845.19
- CAN.G1013.36
- CAN.G1451.1
- CAN.G434.1
- CAN.G53.34
- CAN.G932.1
- CAN.G851.14
- CAN.G1273.11
- CAN.G529.21
- CAN.G305.19
- CAN.G504.86
- CAN.G170.84
- CAN.G836.33
- CAN.G294.1
- CAN.G481.45
- CAN.G761.15
- CAN.G1217.20
- CAN.G601.7
- CAN.G566.55
- CAN.G668.29
- CAN.G1604.2
- CAN.G1905.3
- CAN.G371.83
- CAN.G1588.11
- CAN.G529.22
- CAN.G1106.1
- CAN.G473.39
- CAN.G438.4
- CAN.G1415.16
- CAN.G837.27
- CAN.G1001.48
- CAN.G438.137
- CAN.G504.85
- CAN.G594.25
- CAN.G192.5
- CAN.G1668.12
- CAN.G826.6
- CAN.G1013.35
- CAN.G193.2
- CAN.G62.1
- CAN.G197.21
- CAN.G587.61
- CAN.G1813.3
- CAN.G170.91
- CAN.G358.81
- CAN.G530.8

RNA biosynthesis > transcriptional regulation > transcription factor (E2F) (7):
CAN.G745.32, CAN.G22.26, CAN.G853.21, CAN.G1463.7, CAN.G206.69, CAN.G311.20, CAN.G574.34

RNA biosynthesis > transcriptional regulation > transcription factor (EIL) (8):
- CAN.G134.44
- CAN.G344.3
- CAN.G383.8
- CAN.G388.64
- CAN.G442.2
- CAN.G65.222
- CAN.G65.223
- CAN.G864.1

RNA biosynthesis > transcriptional regulation > transcription factor (GRAS) (62):
CAN.G100.68, CAN.G100.69, CAN.G1070.8, CAN.G1075.20, CAN.G1075.37, CAN.G1080.2, CAN.G1080.3, CAN.G1208.2, CAN.G1218.13, CAN.G122.2, CAN.G1263.23, CAN.G1273.14, CAN.G1280.30, CAN.G1366.19, CAN.G1392.4, CAN.G1455.5, CAN.G1469.15, CAN.G162.139, CAN.G1685.2, CAN.G1805.1, CAN.G1805.3, CAN.G1805.5, CAN.G182.13, CAN.G222.4, CAN.G236.9,
CAN.G262.15, CAN.G319.5, CAN.G337.29, CAN.G352.55, CAN.G358.124, CAN.G358.98, CAN.G379.21, CAN.G394.66, CAN.G394.67, CAN.G449.23, CAN.G455.3, CAN.G456.8, CAN.G466.7, CAN.G473.127, CAN.G473.7, CAN.G476.1, CAN.G484.4, CAN.G484.67, CAN.G499.6, CAN.G527.5, CAN.G61.20, CAN.G657.5, CAN.G668.46, CAN.G696.15, CAN.G700.35,
CAN.G700.36, CAN.G790.73, CAN.G812.20, CAN.G854.5, CAN.G86.29, CAN.G868.6, CAN.G874.76, CAN.G918.1, CAN.G92.24, CAN.G943.21, CAN.G973.3, CAN.G981.25

RNA biosynthesis > transcriptional regulation > transcription factor (HSF) (26):
CAN.G1030.16, CAN.G1121.2, CAN.G1131.21, CAN.G1164.21, CAN.G137.1, CAN.G1386.1, CAN.G1437.7, CAN.G1529.11, CAN.G1569.3, CAN.G20.1, CAN.G231.18, CAN.G298.55, CAN.G411.34, CAN.G411.38, CAN.G424.17, CAN.G433.1, CAN.G5.48, CAN.G641.21, CAN.G65.129, CAN.G660.5, CAN.G676.28, CAN.G767.17, CAN.G803.13, CAN.G824.29, CAN.G856.2,
CAN.G981.8

RNA biosynthesis > transcriptional regulation > transcription factor (MADS/AGL) (168):
CAN.G497.73, CAN.G504.6, CAN.G765.41, CAN.G13.15, CAN.G504.11, CAN.G504.4, CAN.G1676.12, CAN.G134.192, CAN.G730.7, CAN.G843.1, CAN.G2092.1, CAN.G730.23, CAN.G1058.21, CAN.G730.2, CAN.G2165.3, CAN.G638.76, CAN.G1058.19, CAN.G1104.14, CAN.G911.28, CAN.G730.27, CAN.G1178.11, CAN.G504.7, CAN.G13.17, CAN.G683.4, CAN.G730.28,
CAN.G1058.17, CAN.G637.9, CAN.G651.9, CAN.G900.1, CAN.G1467.3, CAN.G744.6, CAN.G1058.23, CAN.G651.10, CAN.G111.33, CAN.G763.2, CAN.G248.24, CAN.G1058.22, CAN.G252.7, CAN.G2165.1, CAN.G4963.1, CAN.G1592.4, CAN.G843.3, CAN.G1676.13, CAN.G782.17, CAN.G134.190, CAN.G6731.1, CAN.G421.9, CAN.G86.20, CAN.G111.13, CAN.G134.188,
CAN.G700.2, CAN.G17.23, CAN.G134.193, CAN.G606.84, CAN.G504.1, CAN.G1561.1, CAN.G730.19, CAN.G322.8, CAN.G263.6, CAN.G2165.2, CAN.G2433.1, CAN.G1091.1, CAN.G226.6, CAN.G606.85, CAN.G713.14, CAN.G1561.4, CAN.G2433.2, CAN.G1122.4, CAN.G1352.5, CAN.G714.15, CAN.G765.44, CAN.G1448.3, CAN.G438.121, CAN.G855.4, CAN.G100.9,
CAN.G86.18, CAN.G58.40, CAN.G523.13, CAN.G713.15, CAN.G1122.3, CAN.G1038.26, CAN.G683.11, CAN.G730.20, CAN.G866.40, CAN.G1038.25, CAN.G587.54, CAN.G683.2, CAN.G504.2, CAN.G1182.1, CAN.G1344.3, CAN.G730.11, CAN.G86.16, CAN.G843.2, CAN.G411.1, CAN.G358.12, CAN.G58.41, CAN.G1038.23, CAN.G2471.1, CAN.G4508.1, CAN.G1290.6,
CAN.G866.37, CAN.G730.22, CAN.G1038.24, CAN.G93.50, CAN.G763.1, CAN.G1248.14, CAN.G1021.30, CAN.G866.34, CAN.G1352.8, CAN.G1596.5, CAN.G1392.11, CAN.G13.5, CAN.G478.11, CAN.G2199.1, CAN.G504.12, CAN.G952.1, CAN.G1054.7, CAN.G1665.3, CAN.G2471.2, CAN.G730.8, CAN.G517.21, CAN.G730.26, CAN.G377.22, CAN.G3954.1, CAN.G252.6,
CAN.G78.119, CAN.G338.45, CAN.G478.14, CAN.G170.68, CAN.G91.15, CAN.G798.34, CAN.G337.111, CAN.G504.13, CAN.G531.15, CAN.G337.169, CAN.G1676.10, CAN.G713.23, CAN.G730.15, CAN.G585.57, CAN.G1940.3, CAN.G1061.37, CAN.G638.39, CAN.G2637.1, CAN.G1041.22, CAN.G716.7, CAN.G2199.2, CAN.G1184.14, CAN.G1843.5, CAN.G683.5, CAN.G651.8,
CAN.G26.37, CAN.G504.5, CAN.G1238.8, CAN.G730.24, CAN.G7478.1, CAN.G497.74, CAN.G478.9, CAN.G683.7, CAN.G102.2, CAN.G475.33, CAN.G348.10, CAN.G1038.27, CAN.G981.57, CAN.G1592.5, CAN.G851.17, CAN.G861.2, CAN.G730.5, CAN.G866.36

RNA biosynthesis > transcriptional regulation > transcription factor (C2H2-ZF) (100):
CAN.G125.15, CAN.G809.71, CAN.G1872.1, CAN.G433.5, CAN.G1001.24, CAN.G1091.4, CAN.G479.29, CAN.G546.52, CAN.G424.99, CAN.G458.9, CAN.G217.12, CAN.G282.114, CAN.G1175.16, CAN.G206.207, CAN.G546.51, CAN.G825.38, CAN.G282.83, CAN.G1778.4, CAN.G1483.2, CAN.G282.115, CAN.G53.42, CAN.G610.61, CAN.G74.32, CAN.G449.9, CAN.G631.11,
CAN.G724.9, CAN.G473.146, CAN.G288.2, CAN.G958.2, CAN.G61.22, CAN.G65.84, CAN.G899.2, CAN.G606.51, CAN.G1238.11, CAN.G900.2, CAN.G311.22, CAN.G1013.2, CAN.G1562.5, CAN.G459.25, CAN.G222.169, CAN.G1490.10, CAN.G282.106, CAN.G610.60, CAN.G1034.51, CAN.G229.25, CAN.G170.110, CAN.G193.20, CAN.G1134.21, CAN.G824.37, CAN.G616.7,
CAN.G694.43, CAN.G1029.3, CAN.G1289.6, CAN.G420.4, CAN.G1495.2, CAN.G206.210, CAN.G14.1, CAN.G201.25, CAN.G62.39, CAN.G394.25, CAN.G394.24, CAN.G191.3, CAN.G92.29, CAN.G853.10, CAN.G1511.5, CAN.G546.50, CAN.G1080.7, CAN.G1432.9, CAN.G755.3, CAN.G1982.4, CAN.G755.1, CAN.G175.1, CAN.G1217.10, CAN.G1381.1, CAN.G162.141,
CAN.G1389.28, CAN.G827.1, CAN.G358.122, CAN.G532.39, CAN.G159.18, CAN.G1808.6, CAN.G606.20, CAN.G179.41, CAN.G637.28, CAN.G10.16, CAN.G1231.24, CAN.G1058.30, CAN.G1085.7, CAN.G352.7, CAN.G525.6, CAN.G394.112, CAN.G128.54, CAN.G282.98, CAN.G1058.34, CAN.G407.51, CAN.G62.50, CAN.G199.22, CAN.G392.4, CAN.G960.17, CAN.G919.23

RNA biosynthesis > transcriptional regulation > transcription factor (C3H-ZF) (37):
- CAN.G1046.2
- CAN.G1090.20
- CAN.G1131.35
- CAN.G1161.28
- CAN.G1177.12
- CAN.G1241.24
- CAN.G128.38
- CAN.G1351.1
- CAN.G1489.24
- CAN.G1492.6
- CAN.G1591.5
- CAN.G1671.1
- CAN.G189.49
- CAN.G2016.1
- CAN.G223.22
- CAN.G261.17
- CAN.G273.24
- CAN.G309.58
- CAN.G337.26
- CAN.G350.44
- CAN.G410.10
- CAN.G428.4
- CAN.G472.43
- CAN.G494.2
- CAN.G610.81
- CAN.G625.60
- CAN.G631.20
- CAN.G64.27
- CAN.G644.2
- CAN.G646.5
- CAN.G65.125
- CAN.G724.40
- CAN.G744.17
- CAN.G80.20
- CAN.G847.13
- CAN.G854.6
- CAN.G87.6

RNA biosynthesis > transcriptional regulation > transcription factor (NAC) (108):
- CAN.G1010.3
- CAN.G1030.25
- CAN.G1095.3
- CAN.G1110.48
- CAN.G1126.15
- CAN.G1126.17
- CAN.G1142.1
- CAN.G1156.46
- CAN.G1217.22
- CAN.G125.10
- CAN.G1264.5
- CAN.G1330.5
- CAN.G1335.18
- CAN.G135.83
- CAN.G1379.14
- CAN.G14.43
- CAN.G1424.7
- CAN.G1453.2
- CAN.G1453.7
- CAN.G1485.2
- CAN.G1503.14
- CAN.G1505.13
- CAN.G158.3
- CAN.G1598.2
- CAN.G1612.2
- CAN.G162.35
- CAN.G162.87
- CAN.G162.88
- CAN.G1659.1
- CAN.G1681.12
- CAN.G1808.2
- CAN.G184.90
- CAN.G1861.9
- CAN.G1891.1
- CAN.G1891.2
- CAN.G195.5
- CAN.G199.16
- CAN.G201.16
- CAN.G2048.1
- CAN.G2049.3
- CAN.G206.146
- CAN.G206.168
- CAN.G213.1
- CAN.G23.1
- CAN.G234.20
- CAN.G25.4
- CAN.G269.9
- CAN.G298.56
- CAN.G303.43
- CAN.G308.28
- CAN.G308.31
- CAN.G308.65
- CAN.G330.12
- CAN.G358.103
- CAN.G375.39
- CAN.G376.3
- CAN.G384.5
- CAN.G397.85
- CAN.G423.12
- CAN.G44.8
- CAN.G459.17
- CAN.G459.19
- CAN.G473.18
- CAN.G48.4
- CAN.G523.96
- CAN.G526.6
- CAN.G529.61
- CAN.G551.15
- CAN.G567.100
- CAN.G569.40
- CAN.G58.50
- CAN.G584.5
- CAN.G587.8
- CAN.G616.26
- CAN.G616.28
- CAN.G616.30
- CAN.G637.17
- CAN.G641.1
- CAN.G641.11
- CAN.G641.16
- CAN.G643.12
- CAN.G65.148
- CAN.G652.8
- CAN.G67.3
- CAN.G685.18
- CAN.G7.3
- CAN.G7.5
- CAN.G745.29
- CAN.G745.5
- CAN.G745.6
- CAN.G758.14
- CAN.G771.30
- CAN.G78.31
- CAN.G78.33
- CAN.G781.37
- CAN.G79.29
- CAN.G792.19
- CAN.G853.22
- CAN.G853.5
- CAN.G868.1
- CAN.G894.4
- CAN.G895.29
- CAN.G895.31
- CAN.G919.44
- CAN.G940.10
- CAN.G941.17
- CAN.G943.28
- CAN.G943.41

RNA biosynthesis > transcriptional regulation > transcription factor (SBP) (15):
CAN.G100.32 CAN.G1161.22 CAN.G1592.3 CAN.G162.43 CAN.G163.8 CAN.G209.31 CAN.G305.41 CAN.G313.8 CAN.G412.6 CAN.G529.23 CAN.G593.1 CAN.G627.7 CAN.G707.26 CAN.G87.2 CAN.G899.17

RNA biosynthesis > transcriptional regulation > transcription factor (TCP) (27):
- CAN.G798.44
- CAN.G587.49
- CAN.G103.8
- CAN.G93.57
- CAN.G497.97
- CAN.G1360.1
- CAN.G1228.15
- CAN.G497.4
- CAN.G148.1
- CAN.G103.7
- CAN.G1097.6
- CAN.G282.50
- CAN.G407.118
- CAN.G900.51
- CAN.G587.77
- CAN.G58.46
- CAN.G162.24
- CAN.G981.52
- CAN.G473.122
- CAN.G79.60
- CAN.G628.26
- CAN.G619.8
- CAN.G1525.3
- CAN.G438.114
- CAN.G308.67
- CAN.G349.9
- CAN.G184.85

RNA biosynthesis > transcriptional regulation > MYB  transcription factor superfamily (213):
CAN.G371.93, CAN.G298.33, CAN.G610.66, CAN.G275.18, CAN.G78.47, CAN.G475.23, CAN.G78.120, CAN.G1604.1, CAN.G637.7, CAN.G308.47, CAN.G69.2, CAN.G1230.17, CAN.G209.27, CAN.G651.15, CAN.G1099.16, CAN.G584.17, CAN.G1412.15, CAN.G1755.9, CAN.G128.128, CAN.G438.118, CAN.G1382.9, CAN.G981.5, CAN.G2204.3, CAN.G900.27, CAN.G941.3,
CAN.G134.32, CAN.G358.70, CAN.G754.2, CAN.G385.13, CAN.G193.10, CAN.G1617.1, CAN.G912.3, CAN.G799.11, CAN.G322.35, CAN.G394.114, CAN.G308.51, CAN.G138.2, CAN.G488.25, CAN.G900.43, CAN.G1085.9, CAN.G1085.8, CAN.G1334.6, CAN.G672.7, CAN.G19.9, CAN.G1.38, CAN.G1522.2, CAN.G1305.31, CAN.G812.26, CAN.G492.56, CAN.G102.8,
CAN.G439.36, CAN.G782.26, CAN.G639.6, CAN.G898.7, CAN.G137.8, CAN.G900.11, CAN.G112.6, CAN.G986.30, CAN.G587.79, CAN.G837.14, CAN.G993.25, CAN.G1680.1, CAN.G65.219, CAN.G65.210, CAN.G1425.10, CAN.G83.7, CAN.G204.23, CAN.G5.8, CAN.G685.19, CAN.G1450.3, CAN.G1560.5, CAN.G639.10, CAN.G1380.4, CAN.G1412.12, CAN.G1226.32,
CAN.G132.17, CAN.G206.169, CAN.G282.12, CAN.G1141.1, CAN.G1368.4, CAN.G1.56, CAN.G999.14, CAN.G355.7, CAN.G180.4, CAN.G492.75, CAN.G144.19, CAN.G853.40, CAN.G994.4, CAN.G754.1, CAN.G326.6, CAN.G49.19, CAN.G1496.2, CAN.G694.50, CAN.G222.154, CAN.G1013.33, CAN.G888.20, CAN.G1978.5, CAN.G80.35, CAN.G241.41, CAN.G836.55,
CAN.G1635.16, CAN.G512.9, CAN.G767.40, CAN.G532.27, CAN.G371.52, CAN.G4378.1, CAN.G201.10, CAN.G394.20, CAN.G1624.1, CAN.G588.67, CAN.G301.7, CAN.G174.10, CAN.G1343.16, CAN.G1421.1, CAN.G374.13, CAN.G888.21, CAN.G65.217, CAN.G973.11, CAN.G247.1, CAN.G674.47, CAN.G1456.13, CAN.G484.77, CAN.G370.10, CAN.G377.37, CAN.G305.30,
CAN.G1069.16, CAN.G416.34, CAN.G474.20, CAN.G21.31, CAN.G128.84, CAN.G206.151, CAN.G561.30, CAN.G151.19, CAN.G898.4, CAN.G351.1, CAN.G1014.8, CAN.G980.3, CAN.G542.8, CAN.G778.2, CAN.G419.2, CAN.G143.6, CAN.G1280.20, CAN.G473.53, CAN.G309.81, CAN.G1016.2, CAN.G38.15, CAN.G1150.3, CAN.G1335.9, CAN.G1241.19, CAN.G1604.3,
CAN.G209.3, CAN.G8.7, CAN.G2034.1, CAN.G770.6, CAN.G1335.11, CAN.G1178.10, CAN.G525.12, CAN.G1248.6, CAN.G394.106, CAN.G1621.5, CAN.G497.75, CAN.G424.29, CAN.G255.21, CAN.G458.11, CAN.G126.2, CAN.G898.6, CAN.G1226.31, CAN.G943.50, CAN.G1280.39, CAN.G1445.16, CAN.G338.19, CAN.G105.20, CAN.G1033.2, CAN.G1139.22, CAN.G101.6,
CAN.G166.10, CAN.G628.61, CAN.G657.7, CAN.G206.15, CAN.G269.10, CAN.G1226.22, CAN.G806.11, CAN.G65.218, CAN.G1433.21, CAN.G1014.18, CAN.G792.30, CAN.G1631.9, CAN.G1195.11, CAN.G598.5, CAN.G771.26, CAN.G1241.5, CAN.G420.8, CAN.G1362.3, CAN.G809.28, CAN.G1337.13, CAN.G1014.57, CAN.G1238.35, CAN.G567.68, CAN.G6410.1, CAN.G639.16,
CAN.G484.76, CAN.G168.12, CAN.G1675.3, CAN.G107.50, CAN.G12.1, CAN.G280.26, CAN.G298.32, CAN.G305.53, CAN.G1161.25, CAN.G452.14, CAN.G128.36, CAN.G773.5, CAN.G501.4

RNA biosynthesis > transcriptional regulation > transcription factor (Trihelix) (21):
- CAN.G1049.4
- CAN.G26.46
- CAN.G249.13
- CAN.G34.18
- CAN.G771.80
- CAN.G824.45
- CAN.G1138.20
- CAN.G824.13
- CAN.G845.21
- CAN.G1741.9
- CAN.G12.26
- CAN.G1081.15
- CAN.G268.12
- CAN.G1156.16
- CAN.G756.42
- CAN.G148.7
- CAN.G774.7
- CAN.G862.30
- CAN.G740.1
- CAN.G1045.20
- CAN.G370.79

RNA biosynthesis > transcriptional regulation > transcription factor (TUB) (11):
- CAN.G1.37
- CAN.G1008.11
- CAN.G1702.4
- CAN.G223.9
- CAN.G268.21
- CAN.G358.68
- CAN.G358.84
- CAN.G375.18
- CAN.G426.30
- CAN.G53.16
- CAN.G568.7

RNA biosynthesis > transcriptional regulation > WRKY transcription factor activity (79):
CAN.G100.67, CAN.G1014.23, CAN.G1018.1, CAN.G1030.38, CAN.G1044.11, CAN.G1047.2, CAN.G1050.2, CAN.G1063.1, CAN.G108.29, CAN.G126.14, CAN.G1293.3, CAN.G1352.16, CAN.G1360.13, CAN.G137.63, CAN.G1381.5, CAN.G1449.2, CAN.G1450.4, CAN.G1585.13, CAN.G160.57, CAN.G162.51, CAN.G163.1, CAN.G1638.4, CAN.G164.21, CAN.G165.3, CAN.G169.10,
CAN.G1711.14, CAN.G1932.1, CAN.G198.1, CAN.G201.29, CAN.G206.183, CAN.G211.14, CAN.G211.4, CAN.G239.4, CAN.G257.32, CAN.G279.17, CAN.G293.11, CAN.G294.15, CAN.G337.30, CAN.G370.27, CAN.G39.29, CAN.G407.64, CAN.G411.54, CAN.G427.1, CAN.G453.2, CAN.G473.118, CAN.G474.19, CAN.G481.48, CAN.G489.4, CAN.G492.61, CAN.G529.11,
CAN.G532.103, CAN.G532.44, CAN.G532.46, CAN.G564.26, CAN.G566.68, CAN.G566.69, CAN.G566.72, CAN.G585.27, CAN.G6.29, CAN.G616.6, CAN.G623.79, CAN.G628.35, CAN.G685.7, CAN.G694.25, CAN.G78.129, CAN.G788.4, CAN.G792.42, CAN.G792.43, CAN.G792.44, CAN.G792.45, CAN.G854.4, CAN.G91.8, CAN.G945.4, CAN.G945.5, CAN.G947.2,
CAN.G947.3, CAN.G970.21, CAN.G986.31, CAN.G997.4

RNA biosynthesis > transcriptional regulation > transcription factor (ARR-B) (8):
CAN.G1013.37, CAN.G1112.3, CAN.G14.4, CAN.G484.53, CAN.G49.15, CAN.G520.12, CAN.G551.26, CAN.G74.17

RNA biosynthesis > transcriptional regulation > transcription factor (AS2/LOB) (46):
CAN.G1001.12, CAN.G1075.21, CAN.G1095.24, CAN.G1095.31, CAN.G10950.1, CAN.G134.213, CAN.G14.53, CAN.G1470.11, CAN.G1470.12, CAN.G156.12, CAN.G1613.2, CAN.G171.2, CAN.G181.2, CAN.G206.102, CAN.G206.103, CAN.G224.19, CAN.G318.6, CAN.G338.16, CAN.G388.4, CAN.G388.6, CAN.G396.16, CAN.G45.5, CAN.G461.12, CAN.G461.13, CAN.G470.10,
CAN.G473.8, CAN.G481.2, CAN.G553.21, CAN.G575.52, CAN.G6.13, CAN.G606.28, CAN.G606.49, CAN.G610.85, CAN.G625.11, CAN.G675.14, CAN.G691.24, CAN.G7.26, CAN.G724.8, CAN.G741.44, CAN.G771.22, CAN.G79.72, CAN.G825.34, CAN.G836.56, CAN.G874.57, CAN.G993.28, CAN.G999.32
